Organism: Streptomyces ficellus. Proteins placed by automatic annotation (unreviewed entries).

Sub-pathway: protein N(6)-(lipoyl)lysine from octanoyl-[acyl-carrier-protein]
Step 1 of 2: lipoyl(octanoyl) transferase (EC 2.3.1.181). Genes: lipB (EIZ62_24130, A0A6I6FAG6)
  octanoyl-[ACP] + L-lysyl-[protein] = N(6)-octanoyl-L-lysyl-[protein] + holo-[ACP] + H(+) [RHEA:17665]
Step 2 of 2: lipoyl synthase (EC 2.8.1.8). Genes: lipA (EIZ62_24125, A0A6I6FL75)
  [[Fe-S] cluster scaffold protein carrying a second [4Fe-4S](2+) cluster] + N(6)-octanoyl-L-lysyl-[protein] + 2 oxidized [2Fe-2S]-[ferredoxin] + 2 S-adenosyl-L-methionine + 4 H(+) = [[Fe-S] cluster scaffold protein] + N(6)-[(R)-dihydrolipoyl]-L-lysyl-[protein] + 4 Fe(3+) + 2 hydrogen sulfide + 2 5'-deoxyadenosine + 2 L-methionine + 2 reduced [2Fe-2S]-[ferredoxin] [RHEA:16585]

Pathway: protein lipoylation via endogenous pathway (protein modification) in Streptomyces ficellus.
